A KEGG organism pathway
Organism: Malurus melanocephalus (red-backed fairy wren) (Eukaryotes > Animals > Birds > Passeriformes)
The steps and any description are KEGG's general ones. This genome's genes are matched to them by orthology.

[Reaction sequence 1]
1) L-Methionine => S-Adenosyl-L-methionine. Orthophosphate + Diphosphate + S-Adenosyl-L-methionine <=> ATP + L-Methionine + H2O (R00177, EC 2.5.1.6). Catalysed by S-adenosylmethionine synthetase: 130586981, 130577728, MAT1A (130573064), MAT2B (130579415).
2) S-Adenosyl-L-methionine => S-Adenosyl-L-homocysteine. S-Adenosyl-L-methionine + DNA cytosine <=> S-Adenosyl-L-homocysteine + 5-Methylcytosine in DNA (R04858, EC 2.1.1.37). Catalysed by DNA (cytosine-5)-methyltransferase 3B: DNMT3B (130573528).
3) S-Adenosyl-L-homocysteine => L-Homocysteine. S-Adenosyl-L-homocysteine + H2O <=> Adenosine + L-Homocysteine (R00192, EC 3.13.2.1). Catalysed by adenosylhomocysteinase: AHCY (130586563), 130587044, AHCYL1 (130578879).
4) L-Serine + L-Homocysteine => L-Cystathionine. L-Serine + L-Homocysteine <=> L-Cystathionine + H2O (R01290, EC 4.2.1.22). Catalysed by cystathionine beta-synthase: 130581032, 130583377.

[Reaction sequence 2 (genes listed for only part of it)]
1) L-Methionine => S-Adenosyl-L-methionine. Reaction R00177 (130586981, 130577728, MAT1A, MAT2B), as in step 1 of reaction sequence 1.
2) S-Adenosyl-L-methionine => S-Adenosylmethioninamine. S-Adenosyl-L-methionine + H+ <=> S-Adenosylmethioninamine + CO2 (R00178, EC 4.1.1.50). Catalysed by S-adenosylmethionine decarboxylase: AMD1 (130589051).
3) S-Adenosylmethioninamine => 5'-Methylthioadenosine. S-Adenosylmethioninamine + Putrescine <=> 5'-Methylthioadenosine + Spermidine (R01920, EC 2.5.1.16). Catalysed by spermidine synthase: SRM (130583062).
4) 5'-Methylthioadenosine => 5-Methylthio-D-ribose. Reaction R01401. No gene is listed for this step.
5) 5-Methylthio-D-ribose => S-Methyl-5-thio-D-ribose 1-phosphate. Reaction R04143. No gene is listed for this step.
  Alternative to steps 4-5: 5'-Methylthioadenosine => S-Methyl-5-thio-D-ribose 1-phosphate. 5'-Methylthioadenosine + Orthophosphate <=> Adenine + S-Methyl-5-thio-D-ribose 1-phosphate (R01402, EC 2.4.2.28). Catalysed by 5'-methylthioadenosine phosphorylase: MTAP (130577592); purine-nucleoside/S-methyl-5'-thioadenosine phosphorylase / adenosine deaminase: LACC1 (130578548).
6) S-Methyl-5-thio-D-ribose 1-phosphate => S-Methyl-5-thio-D-ribulose 1-phosphate. Reaction R04420. No gene is listed for this step.
7) S-Methyl-5-thio-D-ribulose 1-phosphate => 2,3-Diketo-5-methylthiopentyl-1-phosphate. S-Methyl-5-thio-D-ribulose 1-phosphate <=> 2,3-Diketo-5-methylthiopentyl-1-phosphate + H2O (R07392, EC 4.2.1.109). Catalysed by methylthioribulose-1-phosphate dehydratase: APIP (130576665).
8) 2,3-Diketo-5-methylthiopentyl-1-phosphate => 2-Hydroxy-3-keto-5-methylthiopentenyl-1-phosphate. Reaction R07393. No gene is listed for this step.
9) 2-Hydroxy-3-keto-5-methylthiopentenyl-1-phosphate => 1,2-Dihydroxy-5-(methylthio)pent-1-en-3-one. Reaction R07394. No gene is listed for this step.
  Alternative to steps 8-9: 2,3-Diketo-5-methylthiopentyl-1-phosphate => 1,2-Dihydroxy-5-(methylthio)pent-1-en-3-one. 2,3-Diketo-5-methylthiopentyl-1-phosphate + H2O <=> 1,2-Dihydroxy-5-(methylthio)pent-1-en-3-one + Orthophosphate (R07395, EC 3.1.3.77). Catalysed by enolase-phosphatase E1: ENOPH1 (130584101).
10) 1,2-Dihydroxy-5-(methylthio)pent-1-en-3-one => 4-Methylthio-2-oxobutanoic acid. 1,2-Dihydroxy-5-(methylthio)pent-1-en-3-one + Oxygen <=> 4-Methylthio-2-oxobutanoic acid + Formate (R07364, EC 1.13.11.54). Catalysed by 1,2-dihydroxy-3-keto-5-methylthiopentene dioxygenase: ADI1 (130576830).
11) 4-Methylthio-2-oxobutanoic acid => L-Methionine. 4-Methylthio-2-oxobutanoic acid + L-Glutamate <=> L-Methionine + 2-Oxoglutarate (R07396, EC 2.6.1.5). Catalysed by tyrosine aminotransferase: TAT (130583602).

[Further reactions]
  L-Cystathionine => L-Homocysteine. L-Cystathionine + H2O <=> L-Homocysteine + Ammonia + Pyruvate (R01286, EC 4.4.1.13). Catalysed by kynurenine---oxoglutarate transaminase / cysteine-S-conjugate beta-lyase / glutamine---phenylpyruvate transaminase: KYAT3 (130578321).
  L-Homocysteine => L-Methionine. 5-Methyltetrahydrofolate + L-Homocysteine <=> Tetrahydrofolate + L-Methionine (R00946, EC 2.1.1.13). Catalysed by 5-methyltetrahydrofolate--homocysteine methyltransferase: MTR (130581400).
  L-Cystathionine <=> L-Cysteine. L-Cystathionine + H2O <=> L-Cysteine + Ammonia + 2-Oxobutanoate (R01001, EC 4.4.1.1). Catalysed by cystathionine gamma-lyase: CTH (130587903).
  4-Methylthio-2-oxobutanoic acid => L-Methionine. L-Methionine + H2O + Oxygen <=> 4-Methylthio-2-oxobutanoic acid + Ammonia + Hydrogen peroxide (R00648, EC 1.4.3.2). Catalysed by L-amino-acid oxidase: IL4I1 (130586394).
  S-Adenosyl-L-methionine => S-Adenosyl-L-homocysteine. S-Adenosyl-L-methionine + Glycine <=> S-Adenosyl-L-homocysteine + Sarcosine (R00367, EC 2.1.1.20). Catalysed by glycine N-methyltransferase: GNMT (130581316).
  S-Adenosylmethioninamine => 5'-Methylthioadenosine. S-Adenosylmethioninamine + Spermidine <=> 5'-Methylthioadenosine + Spermine (R02869, EC 2.5.1.22). Catalysed by spermine synthase: SMS (130583720).
  1,2-Dihydroxy-5-(methylthio)pent-1-en-3-one => 3-(Methylthio)propanoate. 1,2-Dihydroxy-5-(methylthio)pent-1-en-3-one + Oxygen <=> 3-(Methylthio)propanoate + Formate + CO (R07363, EC 1.13.11.53). Catalysed by 1,2-dihydroxy-3-keto-5-methylthiopentene dioxygenase: ADI1.
  L-Homocysteine => L-Methionine. Betaine + L-Homocysteine <=> N,N-Dimethylglycine + L-Methionine (R02821, EC 2.1.1.5). Catalysed by betaine-homocysteine S-methyltransferase: 130572275.
  2-Oxobutanoate <=> (S)-2-Aminobutanoate. (S)-2-Aminobutanoate + 2-Oxoglutarate <=> 2-Oxobutanoate + L-Glutamate (R10991, EC 2.6.1.42). Catalysed by branched-chain amino acid aminotransferase: BCAT1 (130575560).
  (S)-2-Aminobutanoate => gamma-L-Glutamyl-L-2-aminobutyrate. ATP + L-Glutamate + (S)-2-Aminobutanoate <=> ADP + Orthophosphate + gamma-L-Glutamyl-L-2-aminobutyrate (R10993, EC 6.3.2.2). Catalysed by glutamate---cysteine ligase catalytic subunit: GCLC (130577090); glutamate---cysteine ligase regulatory subunit: GCLM (130577964).
  gamma-L-Glutamyl-L-2-aminobutyrate => Ophthalmate. ATP + gamma-L-Glutamyl-L-2-aminobutyrate + Glycine <=> ADP + Orthophosphate + Ophthalmate (R10994, EC 6.3.2.3). Catalysed by glutathione synthase: GSS (130585154).
  2-Oxobutanoate <=> (S)-2-Aminobutanoate. L-Alanine + 2-Oxobutanoate <=> Pyruvate + (S)-2-Aminobutanoate (R10992, EC 2.6.1.44). Catalysed by alanine-glyoxylate transaminase / (R)-3-amino-2-methylpropionate-pyruvate transaminase: AGXT2 (130572764).
  L-Cysteine <=> Pyruvate. L-Cysteine + H2O <=> Hydrogen sulfide + Pyruvate + Ammonia (R00782, EC 4.4.1.1, 4.4.1.13). Catalysed by kynurenine---oxoglutarate transaminase / cysteine-S-conjugate beta-lyase / glutamine---phenylpyruvate transaminase: KYAT3; cystathionine gamma-lyase: CTH.
  L-Cysteine => 3-Sulfino-L-alanine. L-Cysteine + Oxygen <=> 3-Sulfino-L-alanine (R00893, EC 1.13.11.20). Catalysed by cysteine dioxygenase: CDO1 (130577175).
  3-Sulfino-L-alanine => 3-Sulfinylpyruvate. 3-Sulfino-L-alanine + 2-Oxoglutarate <=> 3-Sulfinylpyruvate + L-Glutamate (R02619, EC 2.6.1.1). Catalysed by aspartate aminotransferase, cytoplasmic: GOT1 (130582181); aspartate aminotransferase, mitochondrial: GOT2 (130579583).
  Mercaptopyruvate => 3-Mercaptolactate. 3-Mercaptolactate + NAD+ <=> Mercaptopyruvate + NADH + H+ (R03104, EC 1.1.1.27). Catalysed by L-lactate dehydrogenase: 130575396, LDHB (130576129).
  Mercaptopyruvate => Pyruvate. Mercaptopyruvate + Thioredoxin <=> Hydrogen sulfide + Pyruvate + Thioredoxin disulfide (R03105, EC 2.8.1.2). Catalysed by thiosulfate/3-mercaptopyruvate sulfurtransferase: MPST (130586716), TST (130586733).
  L-Cysteine <=> Mercaptopyruvate. L-Cysteine + 2-Oxoglutarate <=> Mercaptopyruvate + Glutamate (R00896, EC 2.6.1.1). Catalysed by aspartate aminotransferase, cytoplasmic: GOT1; aspartate aminotransferase, mitochondrial: GOT2.
  L-Cysteate <=> 3-Sulfopyruvate. L-Cysteate + 2-Oxoglutarate <=> 3-Sulfopyruvate + L-Glutamate (R02433, EC 2.6.1.1). Catalysed by aspartate aminotransferase, cytoplasmic: GOT1; aspartate aminotransferase, mitochondrial: GOT2.
  L-Cystine => Thiocysteine. L-Cystine + H2O <=> Pyruvate + Ammonia + Thiocysteine (R02408, EC 4.4.1.1, 4.4.1.13). Catalysed by kynurenine---oxoglutarate transaminase / cysteine-S-conjugate beta-lyase / glutamine---phenylpyruvate transaminase: KYAT3; cystathionine gamma-lyase: CTH.
  L-Serine => Dehydroalanine. L-Serine <=> Dehydroalanine + H2O (R00590, EC 4.3.1.17). Catalysed by L-serine/L-threonine ammonia-lyase: SDSL (130578249).
  O-Phospho-L-serine <=> 3-Phosphonooxypyruvate. O-Phospho-L-serine + 2-Oxoglutarate <=> 3-Phosphonooxypyruvate + L-Glutamate (R04173, EC 2.6.1.52). Catalysed by phosphoserine aminotransferase: PSAT1 (130573248).
  3-Phosphonooxypyruvate <=> 3-Phospho-D-glycerate. 3-Phospho-D-glycerate + NAD+ <=> 3-Phosphonooxypyruvate + NADH + H+ (R01513, EC 1.1.1.95). Catalysed by D-3-phosphoglycerate dehydrogenase / 2-oxoglutarate reductase: PHGDH (130577440).
  (2R)-3-Sulfolactate <=> 3-Sulfopyruvate. (2R)-3-Sulfolactate + NAD+ <=> 3-Sulfopyruvate + NADH + H+ (R07136, EC 1.1.1.37). Catalysed by malate dehydrogenase: MDH1 (130582093); malate dehydrogenase: MDH2 (130577753).

This pathway is Cysteine and methionine metabolism - Malurus melanocephalus (red-backed fairy wren).
KEGG pathway mmea00270
Class: Metabolism > Amino acid metabolism

[Modules complete in this genome]
  Methionine degradation (M00035)
  Cysteine biosynthesis, homocysteine + serine => cysteine (M00338)
